Siroheme biosynthesis in Rickenella mellea

Class: Porphyrin-containing compound metabolism. Proteins placed by automatic annotation (unreviewed entries).

Sub-pathway: sirohydrochlorin from precorrin-2
Step 1 of 1: precorrin-2 dehydrogenase (EC 1.3.1.76). Genes: BD410DRAFT_782320 (A0A4Y7QK13)
  precorrin-2 + NAD(+) = sirohydrochlorin + NADH + 2 H(+) [RHEA:15613]
